AGORA2 Anaerococcus vaginalis ATCC 51170: Cholesterol metabolism
Organism: Anaerococcus vaginalis ATCC 51170
4 reactions and 4 genes.

1. Dimethylallyltranstransferase (DMATT), EC 2.5.1.1
   Dimethylallyl diphosphate + Isopentenyl diphosphate => Geranyl diphosphate + Diphosphate  (cytosol)
   Genes: unknown genes and g.2788.peg.313 and unknown gene

2. Geranyltranstransferase (GRTT), EC 2.5.1.10
   Geranyl diphosphate + Isopentenyl diphosphate => Farnesyl diphosphate + Diphosphate  (cytosol)
   Genes: unknown genes and g.2788.peg.313) or g.2788.peg.313

3. Farnesyltranstransferase (FRTT), EC 2.5.1.29
   Farnesyl diphosphate + Isopentenyl diphosphate => 2-trans,6-trans,10-trans-geranylgeranyl diphosphate(3-) + Diphosphate  (cytosol)
   Genes: g.2788.peg.1197 or g.2788.peg.120

4. Farnesyltranstransferase (Trans, Trans, Cis-Geranylgeranyl Diphosphate-Generating) (FT), EC 2.5.1.-
   Farnesyl diphosphate + Isopentenyl diphosphate => Diphosphate + trans,trans,cis-Geranylgeranyl diphosphate  (cytosol)
   Genes: g.2788.peg.848